diphenoxylate pharmacodynamics pathway
Chinchilla lanigera, Rat Genome Database Pathway Ontology annotations

The pathway of diphenoxylate-target interaction and of the biochemical or physiological responses to drug. Diphenoxylate is used for the treatment of diarrhea. Genetic variations can cause differences in the response of the organism to the drug.

Identifier: PW:0002572
Parent terms: is a diphenoxylate drug pathway
Evidence codes: ISO sequence orthology

Genes annotated directly: ISO from SMPDB (29):
Scn1b, Grin1, Cacna2d2, Htr1a, Drd1, Slc6a3, Cacnb1, Slc6a4, Scn10a, Kcnip2, Kcnd2, Chrnb2, Pcsk2, Pomc, Atp1a1, Atp1b1, Fxyd2, Chrna4, Atp1a2, Adra1a, Grin3a, Cacna1a, Oprm1, Atp1b4, Atp1a3,
Atp1b3, Grin2a, Slc6a2, Atp1b2
